Organism: Oropetium thomaeum
Source: MapMan bin assignment (PLAZA 5.0)

Genes assigned to this bin (2):
- Ot_Chr3_g23891
- Ot_Chr3_g18010

MapMan bin: Redox homeostasis > ascorbate-based redox regulation > ascorbate metabolism > ascorbate transporter
Identifier: 10.5.6.3
Parent bin: Redox homeostasis > ascorbate-based redox regulation > ascorbate metabolism
